Urea degradation in Ampelomyces quisqualis

Class: Nitrogen metabolism. Proteins placed by automatic annotation (unreviewed entries).

Sub-pathway: CO(2) and NH(3) from urea (urease route)
Step 1 of 1: urease (EC 3.5.1.5). Genes: BDU57DRAFT_519312 (A0A6A5QI31)
  urea + 2 H2O + H(+) = hydrogencarbonate + 2 NH4(+) [RHEA:20557]
